Pathway: ABC transporters - Serpentinimonas raichei
KEGG pathway cbaa02010
Organism: Serpentinimonas raichei (Prokaryotes > Bacteria > Betaproteobacteria > Serpentinimonas)
Genes are placed on KEGG's reference pathway by orthology. The organism may not use every step.
Class: Environmental Information Processing > Membrane transport

Interactions and regulation (reference wiring, genes placed by orthology):
  Sulfate/Thiosulfate is linked to the complex of SRAA_2167 [cysA] + SRAA_2168 [cysW] + SRAA_2169 [cysU] + SRAA_2170 [cysP] (relation type not given).
  Orthophosphate is linked to the complex of pstB/SRAA_0959 [pstB] + SRAA_1278 [pstA]/SRAA_0960 [pstA] + SRAA_1279 [pstC]/SRAA_0961 [pstC] + SRAA_1280 [pstS]/SRAA_0962 [pstS] (relation type not given).
  Nitrate/Nitrite/Cyanate is linked to the complex of SRAA_1096 [nrtC] + SRAA_1095 [nrtB] + SRAA_1094 [nrtA] (relation type not given).
  Lipo-oligosaccharide is linked to the complex of SRAA_0161 [nodI] + SRAA_0162 [nodJ] (relation type not given).
  Fe3+ is linked to the complex of SRAA_1934 [afuC] + SRAA_1933 [afuB] + SRAA_1056 [afuA] (relation type not given).
  Molybdate is linked to the complex of modC + modB + modA/SRAA_1355 [modA] (relation type not given).
  Lipoprotein is linked to the complex of SRAA_1510 [lolD] + SRAA_1511 [lolC_E_F] (relation type not given).
  Putrescine is linked to the complex of SRAA_2188 [potI] + SRAA_2190 [potG] + SRAA_2191 [potF] + SRAA_2189 [potH] (relation type not given).
  L-Arginine/L-Ornithine is linked to the complex of SRAA_1013 [aotP] + SRAA_1015 [aotQ] + SRAA_1014 [aotM] + SRAA_1016 [aotJ] (relation type not given).
  Lipopolysaccharide is linked to the complex of SRAA_2154 [lptB] + SRAA_0415 [lptG] + SRAA_0416 [lptF] (relation type not given).
  Maltose/Maltodextrin is linked to SRAA_0941 [msmX] (relation type not given).
  Galactose oligosaccharide/Cyclomaltodextrin/Maltodextrin is linked to SRAA_0941 [msmX] (relation type not given).
  L-Valine/L-Leucine/L-Isoleucine is linked to the complex of livF group (livF, SRAA_1653 [livF], SRAA_2046 [livF], SRAA_2264 [livF]) + SRAA_1654 [livG] group (SRAA_1654 [livG], SRAA_2042 [livG], SRAA_2265 [livG], SRAA_1210 [livG]) + SRAA_1211 [livM] group (SRAA_1211 [livM], SRAA_1651 [livM], SRAA_2044 [livM], SRAA_2266 [livM]) + SRAA_1652 [livH] group (SRAA_1652 [livH], SRAA_2043 [livH], SRAA_2267 [livH], SRAA_1212 [livH]) + SRAA_1655 [livK] group (SRAA_1655 [livK], SRAA_2045 [livK], SRAA_2268 [livK], SRAA_1064 [livK], SRAA_1213 [livK]) (relation type not given).
  Melibiose/Raffinose/Isomaltotriose is linked to SRAA_0941 [msmX] (relation type not given).
  Mannitol/D-Sorbitol is linked to SRAA_0941 [msmX] (relation type not given).
  Urea is linked to the complex of SRAA_1936 [urtE] + SRAA_1937 [urtD] + SRAA_1938 [urtC] + SRAA_1939 [urtB] + SRAA_1940 [urtA] (relation type not given).
  Sucrose/Maltose/alpha,alpha-Trehalose is linked to SRAA_0941 [msmX] (relation type not given).
  Cellobiose is linked to SRAA_0941 [msmX] (relation type not given).
  alpha-1,5-L-Arabinobiose/alpha-1,5-L-Arabinotriose/alpha-1,5-L-Arabinotetraose is linked to SRAA_0941 [msmX] (relation type not given).
  Chitobiose is linked to SRAA_0941 [msmX] (relation type not given).
  Phospholipid is linked to the complex of SRAA_0280 [mlaF] + SRAA_0281 [mlaE]/SRAA_2093 [mlaE] + SRAA_0284 [mlaC] + SRAA_0282 [mlaD]/SRAA_2092 [mlaD] + SRAA_0285 [mlaB] (relation type not given).
  D-Glucose/D-Mannose is linked to the complex of SRAA_0941 [msmX] + SRAA_0940 [gtsC] + SRAA_0939 [gtsB] + SRAA_0936 [gtsA] (relation type not given).
  sn-Glycerol 3-phosphate is linked to the complex of SRAA_0251 [ugpC] + SRAA_0250 [ugpE] + ugpA + SRAA_0248 [ugpB] (relation type not given).

Genes:
  SRAA_2170: ABC-type sulfate transport system, periplasmic component [K02048]
  SRAA_2173: ABC-type sulfate transport system, periplasmic component [K23163]
  SRAA_2169: ABC-type sulfate transport system, permease component [K02046]
  SRAA_2168: ABC-type sulfate transport system, permease component [K02047]
  SRAA_2167: ABC-type sulfate/molybdate transport system, ATPase component [K02045; EC 7.3.2.3]
  SRAA_1094: ABC-type nitrate/sulfonate/bicarbonate transport system, periplasmic components [K15576]
  SRAA_1095: ABC-type nitrate/sulfonate/bicarbonate transport system, permease component [K15577]
  SRAA_1096: ABC-type nitrate/sulfonate/bicarbonate transport system, ATPase component [K15578; EC 7.3.2.4]
  SRAA_1355: ABC-type molybdate transport system, periplasmic component [K02020]
  modA (SRAA_1320): ABC-type molybdate transport system, periplasmic component [K02020]
  modB (SRAA_1321): ABC-type molybdate transport system, permease component [K02018]
  modC (SRAA_1322): ABC-type sulfate/molybdate transport system, ATPase component [K02017; EC 7.3.2.5]
  SRAA_1056: ABC-type Fe3+ transport system, periplasmic component [K02012]
  SRAA_1933: ABC-type Fe3+ transport system, permease component [K02011]
  SRAA_1934: ABC-type spermidine/putrescine transport system, ATPase components [K02010; EC 7.2.2.7]
  SRAA_2191: spermidine/putrescine-binding periplasmic protein [K11073]
  SRAA_2188: ABC-type spermidine/putrescine transport system, permease component II [K11074]
  SRAA_2189: ABC-type spermidine/putrescine transport system, permease component I [K11075]
  SRAA_2190: ABC-type spermidine/putrescine transport system, ATPase components [K11076; EC 7.6.2.16]
  SRAA_0941: ABC-type sugar transport system, ATPase components [K10112; EC 7.5.2.-]
  SRAA_0284: ABC-type transport system involved in resistance to organic solvents, auxiliary component [K07323]
  SRAA_0282: ABC-type transport system involved in resistance to organic solvents, periplasmic component [K02067]
  SRAA_2092: ABC-type transport system involved in resistance to organic solvents, periplasmic component [K02067]
  SRAA_0281: ABC-type transport system involved in resistance to organic solvents, permease component [K02066]
  SRAA_2093: ABC-type transport system involved in resistance to organic solvents, permease component [K02066]
  SRAA_0285: predicted NTP binding protein containing STAS domain [K07122]
  SRAA_0280: ABC-type transport system involved in resistance to organic solvents, ATPase component [K02065]
  SRAA_0936: ABC-type sugar transport system, periplasmic component [K17315]
  SRAA_0939: ABC-type sugar transport system, permease components [K17316]
  SRAA_0940: ABC-type sugar transport system, permease component [K17317]
  SRAA_0248: ABC-type sugar transport system, periplasmic component [K05813]
  ugpA (SRAA_0249): ABC-type sugar transport system, permease components [K05814]
  SRAA_0250: ABC-type sugar transport system, permease component [K05815]
  SRAA_0251: ABC-type sugar transport system, ATPase components [K05816; EC 7.6.2.10]
  SRAA_1280: ABC-type phosphate transport system, periplasmic component [K02040]
  SRAA_0962: ABC-type phosphate transport system, periplasmic component [K02040]
  SRAA_1279: ABC-type phosphate transport system, permease component [K02037]
  SRAA_0961: ABC-type phosphate transport system, permease component [K02037]
  SRAA_1278: ABC-type phosphate transport system, permease component [K02038]
  SRAA_0960: ABC-type phosphate transport system, permease component [K02038]
  pstB (SRAA_1277): ABC-type phosphate transport system, ATPase component [K02036; EC 7.3.2.1]
  SRAA_0959: ABC-type phosphate transport system, ATPase component [K02036; EC 7.3.2.1]
  SRAA_1016: ABC-type amino acid transport/signal transduction system, periplasmic component/domain [K10022]
  SRAA_1014: ABC-type arginine/histidine transport system, permease component [K10023]
  SRAA_1015: ABC-type arginine transport system, permease component [K10024]
  SRAA_1013: ABC-type histidine transport system, ATPase component [K10025; EC 7.4.2.1]
  SRAA_1655: ABC-type branched-chain amino acid transport system, periplasmic component [K01999]
  SRAA_2045: hypothetical protein [K01999]
  SRAA_2268: ABC-type branched-chain amino acid transport system, periplasmic component [K01999]
  SRAA_1064: ABC-type branched-chain amino acid transport system, periplasmic component [K01999]
  SRAA_1213: ABC-type branched-chain amino acid transport system, periplasmic component [K01999]
  SRAA_1652: branched-chain amino acid ABC-type transport system, permease components [K01997]
  SRAA_2043: branched-chain amino acid ABC-type transport system, permease components [K01997]
  SRAA_2267: branched-chain amino acid ABC-type transport system, permease components [K01997]
  SRAA_1212: branched-chain amino acid ABC-type transport system, permease components [K01997]
  SRAA_1211: ABC-type branched-chain amino acid transport system, permease component [K01998]
  SRAA_1651: ABC-type branched-chain amino acid transport system, permease component [K01998]
  SRAA_2044: ABC-type branched-chain amino acid transport system, permease component [K01998]
  SRAA_2266: ABC-type branched-chain amino acid transport system, permease component [K01998]
  SRAA_1654: ABC-type branched-chain amino acid transport system, ATPase component [K01995]
  SRAA_2042: ABC-type branched-chain amino acid transport system, ATPase component [K01995]
  SRAA_2265: ABC-type branched-chain amino acid transport system, ATPase component [K01995]
  SRAA_1210: ABC-type branched-chain amino acid transport system, ATPase component [K01995]
  livF (SRAA_1209): ABC-type branched-chain amino acid transport system, ATPase component [K01996]
  SRAA_1653: ABC-type branched-chain amino acid transport system, ATPase component [K01996]
  SRAA_2046: ABC-type branched-chain amino acid transport system, ATPase component [K01996]
  SRAA_2264: ABC-type branched-chain amino acid transport system, ATPase component [K01996]
  SRAA_1940: ABC-type branched-chain amino acid transport system, periplasmic component [K11959]
  SRAA_1939: branched-chain amino acid ABC-type transport system, permease components [K11960]
  SRAA_1938: ABC-type branched-chain amino acid transport system, permease component [K11961]
  SRAA_1937: uncharacterized ABC-type transport system, ATPase component [K11962]
  SRAA_1936: ABC-type branched-chain amino acid transport system, ATPase component [K11963]
  SRAA_0658: ABC-type oligopeptide transport system, periplasmic component [K13893]
  SRAA_0659: ABC-type uncharacterized transport system, permease component [K13894]
  SRAA_0660: ABC-type uncharacterized transport system, permease component [K13895]
  SRAA_0661: ABC-type uncharacterized transport system, duplicated ATPase component [K13896]
  SRAA_0162: ABC-type multidrug transport system, permease component [K09694]
  SRAA_0161: ABC-type multidrug transport system, ATPase component [K09695]
  SRAA_1511: ABC-type transport system, involved in lipoprotein release, permease component [K09808]
  SRAA_1510: ABC-type antimicrobial peptide transport system, ATPase component [K09810; EC 7.6.2.-]
  SRAA_0416: predicted permease [K07091]
  SRAA_0415: predicted permease [K11720]
  SRAA_2154: unclassified ABC-type transport system, ATPase component [K06861; EC 7.5.2.5]
  SRAA_0798: ABC-type multidrug transport system, ATPase and permease components [K11085; EC 7.5.2.6]
  SRAA_0058: ABC-type transport system involved in Fe-S cluster assembly, permease and ATPase components [K24821]
  SRAA_2097: ABC-type bacteriocin/lantibiotic exporters, contain an N-terminal double-glycine peptidase domain [K12541]
